# Naphthalene degradation - Methanosarcina horonobensis
KEGG pathway mhor00626
Organism: Methanosarcina horonobensis (Prokaryotes > Archaea > Methanobacteriota > Methanosarcina)
Projected from a reference pathway through KEGG orthologs, so not all of it need apply to this organism.
Class: Metabolism > Xenobiotics biodegradation and metabolism

## Reactions
  1-Hydroxymethylnaphthalene => 1-Naphthaldehyde. 1-Hydroxymethylnaphthalene + NAD+ <=> 1-Naphthaldehyde + NADH + H+ (R06917, EC 1.1.1.1). Catalysed by alcohol dehydrogenase: MSHOH_1653.
  (2-Naphthyl)methanol => 2-Naphthaldehyde. (2-Naphthyl)methanol + NAD+ <=> 2-Naphthaldehyde + NADH + H+ (R06927, EC 1.1.1.1). Catalysed by alcohol dehydrogenase: MSHOH_1653.

## Compounds on the reference map, across all species
Catechol; Succinyl-CoA; 2,5-Dihydroxybenzoate; Salicylate; Naphthalene; (2-Naphthyl)methanol; 2,3-Dihydroxytoluene; Naphthalene-1,2-diol; 1-Hydroxy-2-naphthoate; cis-1,2-Dihydronaphthalene-1,2-diol; Salicylaldehyde; trans-o-Hydroxybenzylidenepyruvate; 2-Hydroxychromene-2-carboxylate; 4-Methylcatechol; 1-Methylnaphthalene; cis-1,2-Dihydroxy-1,2-dihydro-8-methylnaphthalene; 1,2-Dihydroxy-8-methylnaphthalene; 2-Hydroxy-8-methylchromene-2-carboxylate; 2-Hydroxy-3-methylbenzalpyruvate; 3-Methylsalicylaldehyde; 3-Methylsalicylate; 1-Hydroxymethylnaphthalene; 1-Naphthaldehyde; 1-Naphthoic acid; cis-1,2-Dihydroxy-1,2-dihydro-8-carboxynaphthalene; 1,2-Dihydroxy-8-carboxynaphthalene; 2-Carboxy-2-hydroxy-8-carboxychromene; 2-Hydroxy-3-carboxybenzalpyruvate; 3-Formylsalicylic acid; 2-Hydroxyisophthalic acid; 2-Methylnaphthalene; 2-Naphthaldehyde; 4-Formylsalicylic acid; 2-Naphthoic acid; cis-1,2-Dihydroxy-1,2-dihydro-7-methylnaphthalene; 4-Methylsalicylate; cis-1,2-Dihydroxy-1,2-dihydro-7-hydroxymethylnaphthalene; 1,2-Dihydroxy-7-hydroxymethylnaphthalene; 2-Hydroxy-7-hydroxymethylchromene-2-carboxylate; 2-Hydroxy-4-hydroxymethylbenzalpyruvate; 4-Hydroxymethylsalicylaldehyde; 4-Hydroxymethylsalicylate; 4-Hydroxymethylcatechol; 5,6,7,8-Tetrahydro-2-naphthoic acid; cis-2-Carboxycyclohexyl-acetic acid; Decahydro-2-naphthoic acid; Tetralin; 2-Naphtylmethylsuccinic acid; Naphthyl-2-methyl-succinyl-CoA; Naphthyl-2-methylene-succinyl-CoA; Naphthyl-2-hydroxymethyl-succinyl CoA; Naphthyl-2-oxomethyl-succinyl-CoA; 2-Naphthoyl-CoA; 1,6-Naphthalenedisulfonic acid; 2,6-Naphthalenedisulfonic acid; 1,2-Dihydroxynaphthalene-6-sulfonate; (Z)-4-(2-Hydroxy-5-sulfonatophenyl)-2-oxo-3-butenoate; 5-Sulfosalicylate; 1-Naphthalenesulfonic acid; 2-Naphthalenesulfonic acid

## Related pathways
  Tyrosine metabolism; Benzoate degradation
